Target: Gpr156
Organism: Mus musculus (translated from human by orthology)
Evidence: text mining, prediction, high-throughput screens or automatic expansion of pathway diagrams; not curated as such by hand
Identifier: A0A0R4J0P3

Text-mined or predicted regulation:
Transcription factors without a cited paper, each regulates transcription of Gpr156: Cebpa, Foxa1, Hnf4a, Stat1, Tfap2c [PAZAR, DoRothEA confidence D]; Rad21 [ENCODE-proximal]